One subsystem of Psychrobacter_glaciei_A18_bc62_testmultiplegenomes (TheMEMOLab/SalmonMicrobialGenomeAtlas_SMGA), a genome-scale metabolic model of Psychrobacter glaciei: 86 reactions and 114 genes.

1. Demand for ATP, Cytosolic
   ATP + H2O => ADP + H+ + phosphate  (cytosol)

2. DNA replication
   => DNA replication  (cytosol)
   Genes: (Psychrobacter_glaciei_A18_bc62__testmultiplegenomes.RAST.CDS.720 or Psychrobacter_glaciei_A18_bc62__testmultiplegenomes.RAST.CDS.719) or (Psychrobacter_glaciei_A18_bc62__testmultiplegenomes.RAST.CDS.406 and Psychrobacter_glaciei_A18_bc62__testmultiplegenomes.RAST.CDS.1944 and Psychrobacter_glaciei_A18_bc62__testmultiplegenomes.RAST.CDS.900 and Psychrobacter_glaciei_A18_bc62__testmultiplegenomes.RAST.CDS.273 and Psychrobacter_glaciei_A18_bc62__testmultiplegenomes.RAST.CDS.330 and Psychrobacter_glaciei_A18_bc62__testmultiplegenomes.RAST.CDS.1049 and Psychrobacter_glaciei_A18_bc62__testmultiplegenomes.RAST.CDS.2732 and (Psychrobacter_glaciei_A18_bc62__testmultiplegenomes.RAST.CDS.2730 or Psychrobacter_glaciei_A18_bc62__testmultiplegenomes.RAST.CDS.2729) and Psychrobacter_glaciei_A18_bc62__testmultiplegenomes.RAST.CDS.2263 and Psychrobacter_glaciei_A18_bc62__testmultiplegenomes.RAST.CDS.2733 and Psychrobacter_glaciei_A18_bc62__testmultiplegenomes.RAST.CDS.505 and Psychrobacter_glaciei_A18_bc62__testmultiplegenomes.RAST.CDS.1318 and Psychrobacter_glaciei_A18_bc62__testmultiplegenomes.RAST.CDS.1808 and Psychrobacter_glaciei_A18_bc62__testmultiplegenomes.RAST.CDS.1809) or Psychrobacter_glaciei_A18_bc62__testmultiplegenomes.RAST.CDS.2664 or Psychrobacter_glaciei_A18_bc62__testmultiplegenomes.RAST.CDS.1423

3. Protein biosynthesis
   => Protein biosynthesis  (cytosol)
   Genes: (Psychrobacter_glaciei_A18_bc62__testmultiplegenomes.RAST.CDS.2017 and Psychrobacter_glaciei_A18_bc62__testmultiplegenomes.RAST.CDS.133 and Psychrobacter_glaciei_A18_bc62__testmultiplegenomes.RAST.CDS.2018 and Psychrobacter_glaciei_A18_bc62__testmultiplegenomes.RAST.CDS.220 and Psychrobacter_glaciei_A18_bc62__testmultiplegenomes.RAST.CDS.221 and Psychrobacter_glaciei_A18_bc62__testmultiplegenomes.RAST.CDS.2032 and Psychrobacter_glaciei_A18_bc62__testmultiplegenomes.RAST.CDS.2035 and Psychrobacter_glaciei_A18_bc62__testmultiplegenomes.RAST.CDS.2209 and Psychrobacter_glaciei_A18_bc62__testmultiplegenomes.RAST.CDS.2022 and (Psychrobacter_glaciei_A18_bc62__testmultiplegenomes.RAST.CDS.2810 or Psychrobacter_glaciei_A18_bc62__testmultiplegenomes.RAST.CDS.2811) and Psychrobacter_glaciei_A18_bc62__testmultiplegenomes.RAST.CDS.1857 and Psychrobacter_glaciei_A18_bc62__testmultiplegenomes.RAST.CDS.2929 and Psychrobacter_glaciei_A18_bc62__testmultiplegenomes.RAST.CDS.2029 and Psychrobacter_glaciei_A18_bc62__testmultiplegenomes.RAST.CDS.1705 and Psychrobacter_glaciei_A18_bc62__testmultiplegenomes.RAST.CDS.1047 and Psychrobacter_glaciei_A18_bc62__testmultiplegenomes.RAST.CDS.79 and Psychrobacter_glaciei_A18_bc62__testmultiplegenomes.RAST.CDS.2050 and Psychrobacter_glaciei_A18_bc62__testmultiplegenomes.RAST.CDS.2408 and Psychrobacter_glaciei_A18_bc62__testmultiplegenomes.RAST.CDS.2023 and Psychrobacter_glaciei_A18_bc62__testmultiplegenomes.RAST.CDS.1812 and Psychrobacter_glaciei_A18_bc62__testmultiplegenomes.RAST.CDS.24 and Psychrobacter_glaciei_A18_bc62__testmultiplegenomes.RAST.CDS.87 and Psychrobacter_glaciei_A18_bc62__testmultiplegenomes.RAST.CDS.2038 and Psychrobacter_glaciei_A18_bc62__testmultiplegenomes.RAST.CDS.2024 and Psychrobacter_glaciei_A18_bc62__testmultiplegenomes.RAST.CDS.1807 and Psychrobacter_glaciei_A18_bc62__testmultiplegenomes.RAST.CDS.2952 and Psychrobacter_glaciei_A18_bc62__testmultiplegenomes.RAST.CDS.2985 and Psychrobacter_glaciei_A18_bc62__testmultiplegenomes.RAST.CDS.2039 and Psychrobacter_glaciei_A18_bc62__testmultiplegenomes.RAST.CDS.812 and Psychrobacter_glaciei_A18_bc62__testmultiplegenomes.RAST.CDS.1811 and Psychrobacter_glaciei_A18_bc62__testmultiplegenomes.RAST.CDS.2037 and (Psychrobacter_glaciei_A18_bc62__testmultiplegenomes.RAST.CDS.1942 or Psychrobacter_glaciei_A18_bc62__testmultiplegenomes.RAST.CDS.1941) and Psychrobacter_glaciei_A18_bc62__testmultiplegenomes.RAST.CDS.2021 and Psychrobacter_glaciei_A18_bc62__testmultiplegenomes.RAST.CDS.86 and Psychrobacter_glaciei_A18_bc62__testmultiplegenomes.RAST.CDS.2026 and Psychrobacter_glaciei_A18_bc62__testmultiplegenomes.RAST.CDS.1475 and Psychrobacter_glaciei_A18_bc62__testmultiplegenomes.RAST.CDS.1805 and Psychrobacter_glaciei_A18_bc62__testmultiplegenomes.RAST.CDS.650 and Psychrobacter_glaciei_A18_bc62__testmultiplegenomes.RAST.CDS.2009 and Psychrobacter_glaciei_A18_bc62__testmultiplegenomes.RAST.CDS.463 and Psychrobacter_glaciei_A18_bc62__testmultiplegenomes.RAST.CDS.2025 and Psychrobacter_glaciei_A18_bc62__testmultiplegenomes.RAST.CDS.2197 and Psychrobacter_glaciei_A18_bc62__testmultiplegenomes.RAST.CDS.2030 and Psychrobacter_glaciei_A18_bc62__testmultiplegenomes.RAST.CDS.813 and (Psychrobacter_glaciei_A18_bc62__testmultiplegenomes.RAST.CDS.2016 or Psychrobacter_glaciei_A18_bc62__testmultiplegenomes.RAST.CDS.2015) and Psychrobacter_glaciei_A18_bc62__testmultiplegenomes.RAST.CDS.2031 and Psychrobacter_glaciei_A18_bc62__testmultiplegenomes.RAST.CDS.2049 and Psychrobacter_glaciei_A18_bc62__testmultiplegenomes.RAST.CDS.294 and Psychrobacter_glaciei_A18_bc62__testmultiplegenomes.RAST.CDS.2744 and (Psychrobacter_glaciei_A18_bc62__testmultiplegenomes.RAST.CDS.1353 or Psychrobacter_glaciei_A18_bc62__testmultiplegenomes.RAST.CDS.1352) and Psychrobacter_glaciei_A18_bc62__testmultiplegenomes.RAST.CDS.2871 and Psychrobacter_glaciei_A18_bc62__testmultiplegenomes.RAST.CDS.2019 and Psychrobacter_glaciei_A18_bc62__testmultiplegenomes.RAST.CDS.2926 and Psychrobacter_glaciei_A18_bc62__testmultiplegenomes.RAST.CDS.58 and Psychrobacter_glaciei_A18_bc62__testmultiplegenomes.RAST.CDS.80 and Psychrobacter_glaciei_A18_bc62__testmultiplegenomes.RAST.CDS.2950 and Psychrobacter_glaciei_A18_bc62__testmultiplegenomes.RAST.CDS.2953 and Psychrobacter_glaciei_A18_bc62__testmultiplegenomes.RAST.CDS.2734 and Psychrobacter_glaciei_A18_bc62__testmultiplegenomes.RAST.CDS.2951 and (Psychrobacter_glaciei_A18_bc62__testmultiplegenomes.RAST.CDS.2040 or Psychrobacter_glaciei_A18_bc62__testmultiplegenomes.RAST.CDS.2041) and Psychrobacter_glaciei_A18_bc62__testmultiplegenomes.RAST.CDS.295 and Psychrobacter_glaciei_A18_bc62__testmultiplegenomes.RAST.CDS.814 and Psychrobacter_glaciei_A18_bc62__testmultiplegenomes.RAST.CDS.2034 and Psychrobacter_glaciei_A18_bc62__testmultiplegenomes.RAST.CDS.2051 and Psychrobacter_glaciei_A18_bc62__testmultiplegenomes.RAST.CDS.2013 and (Psychrobacter_glaciei_A18_bc62__testmultiplegenomes.RAST.CDS.1804 or Psychrobacter_glaciei_A18_bc62__testmultiplegenomes.RAST.CDS.1803) and Psychrobacter_glaciei_A18_bc62__testmultiplegenomes.RAST.CDS.572 and Psychrobacter_glaciei_A18_bc62__testmultiplegenomes.RAST.CDS.2033 and Psychrobacter_glaciei_A18_bc62__testmultiplegenomes.RAST.CDS.2027 and Psychrobacter_glaciei_A18_bc62__testmultiplegenomes.RAST.CDS.2627 and Psychrobacter_glaciei_A18_bc62__testmultiplegenomes.RAST.CDS.2028 and Psychrobacter_glaciei_A18_bc62__testmultiplegenomes.RAST.CDS.2042 and Psychrobacter_glaciei_A18_bc62__testmultiplegenomes.RAST.CDS.2036) or Psychrobacter_glaciei_A18_bc62__testmultiplegenomes.RAST.CDS.2494 or Psychrobacter_glaciei_A18_bc62__testmultiplegenomes.RAST.CDS.2485 or Psychrobacter_glaciei_A18_bc62__testmultiplegenomes.RAST.CDS.85 or Psychrobacter_glaciei_A18_bc62__testmultiplegenomes.RAST.CDS.88

4. RNA transcription
   => RNA transcription  (cytosol)
   Genes: Psychrobacter_glaciei_A18_bc62__testmultiplegenomes.RAST.CDS.2735 and Psychrobacter_glaciei_A18_bc62__testmultiplegenomes.RAST.CDS.306 and Psychrobacter_glaciei_A18_bc62__testmultiplegenomes.RAST.CDS.1424 and (Psychrobacter_glaciei_A18_bc62__testmultiplegenomes.RAST.CDS.90 or Psychrobacter_glaciei_A18_bc62__testmultiplegenomes.RAST.CDS.92 or Psychrobacter_glaciei_A18_bc62__testmultiplegenomes.RAST.CDS.91 or Psychrobacter_glaciei_A18_bc62__testmultiplegenomes.RAST.CDS.89) and (Psychrobacter_glaciei_A18_bc62__testmultiplegenomes.RAST.CDS.2635 or Psychrobacter_glaciei_A18_bc62__testmultiplegenomes.RAST.CDS.2637 or Psychrobacter_glaciei_A18_bc62__testmultiplegenomes.RAST.CDS.2636) and (Psychrobacter_glaciei_A18_bc62__testmultiplegenomes.RAST.CDS.90 or Psychrobacter_glaciei_A18_bc62__testmultiplegenomes.RAST.CDS.89 or Psychrobacter_glaciei_A18_bc62__testmultiplegenomes.RAST.CDS.91 or Psychrobacter_glaciei_A18_bc62__testmultiplegenomes.RAST.CDS.92) and Psychrobacter_glaciei_A18_bc62__testmultiplegenomes.RAST.CDS.2014 and Psychrobacter_glaciei_A18_bc62__testmultiplegenomes.RAST.CDS.2233

Boundary reactions, cytosol, leaves the system: 5-deoxyribose; KDO(2)-lipid IV(A) with laurate.

Boundary reactions, extracellular space, both ways: 1,2-Diacyl-sn-glycerol (dioctadecanoyl, n-C18:0); 2-Hydroxyphenylacetate; Acetate; Acetoacetate; Acetaldehyde; Adenosylcobalamin; D-alanine; L-alanine; D-Alanyl-D-alanine; L-arginine; L-asparagine; L-aspartate; (R)-3-hydroxybutyrate; Biotin; Butyrate; benzoate; Benzamide; calcium(2+); Cob(I)alamin; Cob(II)alamin; Cadmium; L-cysteinylglycine; Choline; Chloride; Carbon dioxide; Co2+; Cu2+; laurate; Ethanol; Fe3+; glycolaldehyde; L-glutamate; Glycine; glycine betaine; Gly-Cys; proton; Water; Hg2+; L-histidine; L-isoleucine; potassium; D-lactate; L-leucine; L-lysine; D-Methionine; L-methionine; L-methionine-R-sulfoxide; L-Methionine Sulfoxide; magnesium; Mn2+; Sodium; Ammonium; nickel; NMN; O2; Ornithine; oxalate(2-); Lead; L-phenylalanine; Protoheme; hydrogenphosphate; (R)-Pantothenate; Diphosphate; L-proline; Putrescine; Pyridoxal; Riboflavin; Siroheme; sulfate; Spermidine; Succinate; Thiamin; Thymine; L-tryptophan; thiosulfate(2-); tetradecanoate (n-C14:0); uracil; L-valine; Zinc.

Boundary reactions, cytosol, both ways: Produced biomass.

Genes: Psychrobacter_glaciei_A18_bc62__testmultiplegenomes.RAST.CDS.720, Psychrobacter_glaciei_A18_bc62__testmultiplegenomes.RAST.CDS.719, Psychrobacter_glaciei_A18_bc62__testmultiplegenomes.RAST.CDS.406, Psychrobacter_glaciei_A18_bc62__testmultiplegenomes.RAST.CDS.1944, Psychrobacter_glaciei_A18_bc62__testmultiplegenomes.RAST.CDS.900, Psychrobacter_glaciei_A18_bc62__testmultiplegenomes.RAST.CDS.273, Psychrobacter_glaciei_A18_bc62__testmultiplegenomes.RAST.CDS.330, Psychrobacter_glaciei_A18_bc62__testmultiplegenomes.RAST.CDS.1049, Psychrobacter_glaciei_A18_bc62__testmultiplegenomes.RAST.CDS.2732, Psychrobacter_glaciei_A18_bc62__testmultiplegenomes.RAST.CDS.2730, Psychrobacter_glaciei_A18_bc62__testmultiplegenomes.RAST.CDS.2729, Psychrobacter_glaciei_A18_bc62__testmultiplegenomes.RAST.CDS.2263, Psychrobacter_glaciei_A18_bc62__testmultiplegenomes.RAST.CDS.2733, Psychrobacter_glaciei_A18_bc62__testmultiplegenomes.RAST.CDS.505, Psychrobacter_glaciei_A18_bc62__testmultiplegenomes.RAST.CDS.1318, Psychrobacter_glaciei_A18_bc62__testmultiplegenomes.RAST.CDS.1808, Psychrobacter_glaciei_A18_bc62__testmultiplegenomes.RAST.CDS.1809, Psychrobacter_glaciei_A18_bc62__testmultiplegenomes.RAST.CDS.2664, Psychrobacter_glaciei_A18_bc62__testmultiplegenomes.RAST.CDS.1423, Psychrobacter_glaciei_A18_bc62__testmultiplegenomes.RAST.CDS.2017, Psychrobacter_glaciei_A18_bc62__testmultiplegenomes.RAST.CDS.133, Psychrobacter_glaciei_A18_bc62__testmultiplegenomes.RAST.CDS.2018, Psychrobacter_glaciei_A18_bc62__testmultiplegenomes.RAST.CDS.220, Psychrobacter_glaciei_A18_bc62__testmultiplegenomes.RAST.CDS.221, Psychrobacter_glaciei_A18_bc62__testmultiplegenomes.RAST.CDS.2032, Psychrobacter_glaciei_A18_bc62__testmultiplegenomes.RAST.CDS.2035, Psychrobacter_glaciei_A18_bc62__testmultiplegenomes.RAST.CDS.2209, Psychrobacter_glaciei_A18_bc62__testmultiplegenomes.RAST.CDS.2022, Psychrobacter_glaciei_A18_bc62__testmultiplegenomes.RAST.CDS.2810, Psychrobacter_glaciei_A18_bc62__testmultiplegenomes.RAST.CDS.2811, Psychrobacter_glaciei_A18_bc62__testmultiplegenomes.RAST.CDS.1857, Psychrobacter_glaciei_A18_bc62__testmultiplegenomes.RAST.CDS.2929, Psychrobacter_glaciei_A18_bc62__testmultiplegenomes.RAST.CDS.2029, Psychrobacter_glaciei_A18_bc62__testmultiplegenomes.RAST.CDS.1705, Psychrobacter_glaciei_A18_bc62__testmultiplegenomes.RAST.CDS.1047, Psychrobacter_glaciei_A18_bc62__testmultiplegenomes.RAST.CDS.79, Psychrobacter_glaciei_A18_bc62__testmultiplegenomes.RAST.CDS.2050, Psychrobacter_glaciei_A18_bc62__testmultiplegenomes.RAST.CDS.2408, Psychrobacter_glaciei_A18_bc62__testmultiplegenomes.RAST.CDS.2023, Psychrobacter_glaciei_A18_bc62__testmultiplegenomes.RAST.CDS.1812, Psychrobacter_glaciei_A18_bc62__testmultiplegenomes.RAST.CDS.24, Psychrobacter_glaciei_A18_bc62__testmultiplegenomes.RAST.CDS.87, Psychrobacter_glaciei_A18_bc62__testmultiplegenomes.RAST.CDS.2038, Psychrobacter_glaciei_A18_bc62__testmultiplegenomes.RAST.CDS.2024, Psychrobacter_glaciei_A18_bc62__testmultiplegenomes.RAST.CDS.1807, Psychrobacter_glaciei_A18_bc62__testmultiplegenomes.RAST.CDS.2952, Psychrobacter_glaciei_A18_bc62__testmultiplegenomes.RAST.CDS.2985, Psychrobacter_glaciei_A18_bc62__testmultiplegenomes.RAST.CDS.2039, Psychrobacter_glaciei_A18_bc62__testmultiplegenomes.RAST.CDS.812, Psychrobacter_glaciei_A18_bc62__testmultiplegenomes.RAST.CDS.1811, Psychrobacter_glaciei_A18_bc62__testmultiplegenomes.RAST.CDS.2037, Psychrobacter_glaciei_A18_bc62__testmultiplegenomes.RAST.CDS.1942, Psychrobacter_glaciei_A18_bc62__testmultiplegenomes.RAST.CDS.1941, Psychrobacter_glaciei_A18_bc62__testmultiplegenomes.RAST.CDS.2021, Psychrobacter_glaciei_A18_bc62__testmultiplegenomes.RAST.CDS.86, Psychrobacter_glaciei_A18_bc62__testmultiplegenomes.RAST.CDS.2026, Psychrobacter_glaciei_A18_bc62__testmultiplegenomes.RAST.CDS.1475, Psychrobacter_glaciei_A18_bc62__testmultiplegenomes.RAST.CDS.1805, Psychrobacter_glaciei_A18_bc62__testmultiplegenomes.RAST.CDS.650, Psychrobacter_glaciei_A18_bc62__testmultiplegenomes.RAST.CDS.2009, Psychrobacter_glaciei_A18_bc62__testmultiplegenomes.RAST.CDS.463, Psychrobacter_glaciei_A18_bc62__testmultiplegenomes.RAST.CDS.2025, Psychrobacter_glaciei_A18_bc62__testmultiplegenomes.RAST.CDS.2197, Psychrobacter_glaciei_A18_bc62__testmultiplegenomes.RAST.CDS.2030, Psychrobacter_glaciei_A18_bc62__testmultiplegenomes.RAST.CDS.813, Psychrobacter_glaciei_A18_bc62__testmultiplegenomes.RAST.CDS.2016, Psychrobacter_glaciei_A18_bc62__testmultiplegenomes.RAST.CDS.2015, Psychrobacter_glaciei_A18_bc62__testmultiplegenomes.RAST.CDS.2031, Psychrobacter_glaciei_A18_bc62__testmultiplegenomes.RAST.CDS.2049, Psychrobacter_glaciei_A18_bc62__testmultiplegenomes.RAST.CDS.294, Psychrobacter_glaciei_A18_bc62__testmultiplegenomes.RAST.CDS.2744, Psychrobacter_glaciei_A18_bc62__testmultiplegenomes.RAST.CDS.1353, Psychrobacter_glaciei_A18_bc62__testmultiplegenomes.RAST.CDS.1352, Psychrobacter_glaciei_A18_bc62__testmultiplegenomes.RAST.CDS.2871, Psychrobacter_glaciei_A18_bc62__testmultiplegenomes.RAST.CDS.2019, Psychrobacter_glaciei_A18_bc62__testmultiplegenomes.RAST.CDS.2926, Psychrobacter_glaciei_A18_bc62__testmultiplegenomes.RAST.CDS.58, Psychrobacter_glaciei_A18_bc62__testmultiplegenomes.RAST.CDS.80, Psychrobacter_glaciei_A18_bc62__testmultiplegenomes.RAST.CDS.2950, Psychrobacter_glaciei_A18_bc62__testmultiplegenomes.RAST.CDS.2953, Psychrobacter_glaciei_A18_bc62__testmultiplegenomes.RAST.CDS.2734, Psychrobacter_glaciei_A18_bc62__testmultiplegenomes.RAST.CDS.2951, Psychrobacter_glaciei_A18_bc62__testmultiplegenomes.RAST.CDS.2040, Psychrobacter_glaciei_A18_bc62__testmultiplegenomes.RAST.CDS.2041, Psychrobacter_glaciei_A18_bc62__testmultiplegenomes.RAST.CDS.295, Psychrobacter_glaciei_A18_bc62__testmultiplegenomes.RAST.CDS.814, Psychrobacter_glaciei_A18_bc62__testmultiplegenomes.RAST.CDS.2034, Psychrobacter_glaciei_A18_bc62__testmultiplegenomes.RAST.CDS.2051, Psychrobacter_glaciei_A18_bc62__testmultiplegenomes.RAST.CDS.2013, Psychrobacter_glaciei_A18_bc62__testmultiplegenomes.RAST.CDS.1804, Psychrobacter_glaciei_A18_bc62__testmultiplegenomes.RAST.CDS.1803, Psychrobacter_glaciei_A18_bc62__testmultiplegenomes.RAST.CDS.572, Psychrobacter_glaciei_A18_bc62__testmultiplegenomes.RAST.CDS.2033, Psychrobacter_glaciei_A18_bc62__testmultiplegenomes.RAST.CDS.2027, Psychrobacter_glaciei_A18_bc62__testmultiplegenomes.RAST.CDS.2627, Psychrobacter_glaciei_A18_bc62__testmultiplegenomes.RAST.CDS.2028, Psychrobacter_glaciei_A18_bc62__testmultiplegenomes.RAST.CDS.2042, Psychrobacter_glaciei_A18_bc62__testmultiplegenomes.RAST.CDS.2036, Psychrobacter_glaciei_A18_bc62__testmultiplegenomes.RAST.CDS.2494, Psychrobacter_glaciei_A18_bc62__testmultiplegenomes.RAST.CDS.2485, Psychrobacter_glaciei_A18_bc62__testmultiplegenomes.RAST.CDS.85, Psychrobacter_glaciei_A18_bc62__testmultiplegenomes.RAST.CDS.88, Psychrobacter_glaciei_A18_bc62__testmultiplegenomes.RAST.CDS.2735, Psychrobacter_glaciei_A18_bc62__testmultiplegenomes.RAST.CDS.306, Psychrobacter_glaciei_A18_bc62__testmultiplegenomes.RAST.CDS.1424, Psychrobacter_glaciei_A18_bc62__testmultiplegenomes.RAST.CDS.90, Psychrobacter_glaciei_A18_bc62__testmultiplegenomes.RAST.CDS.92, Psychrobacter_glaciei_A18_bc62__testmultiplegenomes.RAST.CDS.91, Psychrobacter_glaciei_A18_bc62__testmultiplegenomes.RAST.CDS.89, Psychrobacter_glaciei_A18_bc62__testmultiplegenomes.RAST.CDS.2635, Psychrobacter_glaciei_A18_bc62__testmultiplegenomes.RAST.CDS.2637, Psychrobacter_glaciei_A18_bc62__testmultiplegenomes.RAST.CDS.2636, Psychrobacter_glaciei_A18_bc62__testmultiplegenomes.RAST.CDS.2014, Psychrobacter_glaciei_A18_bc62__testmultiplegenomes.RAST.CDS.2233

Subsystem: Exchange/demand reaction